Fatty acid activation in Sodalis praecaptivus HS1
Subsystem of EMBL GEMs Sodalis praecaptivus HS1, a genome-scale metabolic model of Sodalis praecaptivus HS1. It holds 3 reactions and 1 gene.
The model file names no subsystems; reactions are grouped by the subsystem or pathway that their identifiers have in BiGG, VMH, KEGG or MetaCyc, so a group may be only a fragment of its pathway.

- ATP + CoA + Hexadecanoate (n-C16:0) → AMP + Palmitoyl-CoA (n-C16:0CoA) + Diphosphate in the cytosol. Fatty acid  CoA ligase  hexadecanoate (EC 6.2.1.3), encoded by WP_025424219.1.
- ATP + CoA + Hexadecenoate (n-C16:1) → AMP + Hexadecenoyl-CoA (n-C16:1CoA) + Diphosphate in the cytosol. Fatty acid  CoA ligase  hexadecenoate, encoded by WP_025424219.1.
- ATP + CoA + Octadecenoate (n-C18:1) → AMP + Octadecenoyl-CoA (n-C18:1CoA) + Diphosphate in the cytosol. Fatty acid  CoA ligase  octadecenoate, encoded by WP_025424219.1.